RNA polymerase in Sorangium cellulosum So ce56

Genome GCF_000067165.1 (Myxococcota); 8 of 16 orthologous groups present.

- RpoA, DNA-directed RNA polymerase, alpha subunit/40 kD subunit (COG0202): SCE_RS40625 (WP_012240545.1, 346 aa)
- RpoB, DNA-directed RNA polymerase, beta subunit/140 kD subunit (COG0085): SCE_RS02160 (WP_012233045.1, 1378 aa)
- RpoC, DNA-directed RNA polymerase, beta' subunit/160 kD subunit (COG0086): SCE_RS02165 (WP_012233046.1, 1427 aa)
- RpoD, DNA-directed RNA polymerase, sigma subunit (sigma70/sigma32) (COG0568): SCE_RS00980 (WP_012232825.1, 446 aa), SCE_RS04500 (WP_012233492.1, 275 aa), SCE_RS13415 (WP_012235243.1, 463 aa), SCE_RS22820 (WP_012237079.1, 639 aa), SCE_RS30150 (WP_012238497.1, 283 aa), SCE_RS46375 (WP_012241665.1, 443 aa), SCE_RS48745 (WP_012236274.1, 258 aa), SCE_RS49710 (WP_157907171.1, 494 aa)
- RpoE, DNA-directed RNA polymerase specialized sigma subunit, sigma24 family (COG1595): SCE_RS01675 (WP_012232957.1, 224 aa), SCE_RS02385 (WP_012233089.1, 217 aa), SCE_RS02920 (WP_012233193.1, 181 aa), SCE_RS03565 (WP_012233316.1, 185 aa), SCE_RS03645 (WP_231864672.1, 246 aa), SCE_RS06665 (WP_012233921.1, 190 aa), SCE_RS06935 (WP_012233975.1, 208 aa), SCE_RS07685 (WP_231864740.1, 208 aa), SCE_RS07830 (WP_012234153.1, 225 aa), SCE_RS11125 (WP_012234801.1, 279 aa), SCE_RS11220 (WP_157906607.1, 232 aa), SCE_RS11985 (WP_044964694.1, 178 aa), SCE_RS12075 (WP_044968331.1, 168 aa), SCE_RS12125 (WP_044964704.1, 201 aa), SCE_RS12380 (WP_231864806.1, 205 aa), SCE_RS12795 (WP_157906641.1, 253 aa), SCE_RS14070 (WP_044968459.1, 213 aa), SCE_RS17615 (WP_231864902.1, 348 aa), SCE_RS17830 (WP_012236112.1, 207 aa), SCE_RS17890 (WP_012236124.1, 212 aa), SCE_RS18645 (WP_012236271.1, 213 aa), SCE_RS18730 (WP_012236286.1, 207 aa), SCE_RS18860 (WP_049876288.1, 288 aa), SCE_RS23135 (WP_012237139.1, 200 aa), SCE_RS24065 (WP_012237318.1, 227 aa), SCE_RS24600 (WP_044965681.1, 195 aa), SCE_RS24960 (WP_012237496.1, 224 aa), SCE_RS25095 (WP_012237522.1, 205 aa), SCE_RS25150 (WP_012237533.1, 219 aa), SCE_RS25180 (WP_012237539.1, 211 aa), SCE_RS25495 (WP_012237601.1, 204 aa), SCE_RS25850 (WP_012237666.1, 239 aa), SCE_RS26390 (WP_012237772.1, 316 aa), SCE_RS26770 (WP_012237849.1, 522 aa), SCE_RS26825 (WP_012237860.1, 464 aa), SCE_RS27950 (WP_231864285.1, 190 aa), SCE_RS27975 (WP_012238084.1, 215 aa), SCE_RS28120 (WP_044965976.1, 406 aa), SCE_RS28260 (WP_012238139.1, 207 aa), SCE_RS30105 (WP_157906998.1, 313 aa), SCE_RS30570 (WP_012238576.1, 206 aa), SCE_RS31090 (WP_231864338.1, 213 aa), SCE_RS31260 (WP_012238716.1, 186 aa), SCE_RS31270 (WP_012238718.1, 359 aa), SCE_RS31525 (WP_012238756.1, 350 aa), SCE_RS31550 (WP_012238758.1, 189 aa), SCE_RS31595 (WP_012238771.1, 201 aa), SCE_RS33170 (WP_012239086.1, 216 aa), SCE_RS33455 (WP_012239141.1, 182 aa), SCE_RS33870 (WP_157907086.1, 169 aa), SCE_RS34030 (WP_012239248.1, 335 aa), SCE_RS34150 (WP_012239270.1, 179 aa), SCE_RS34405 (WP_012239315.1, 156 aa), SCE_RS34430 (WP_012239317.1, 361 aa), SCE_RS35050 (WP_012239442.1, 297 aa), SCE_RS35905 (WP_012239606.1, 210 aa), SCE_RS36135 (WP_012239653.1, 213 aa), SCE_RS36255 (WP_012239677.1, 214 aa), SCE_RS36345 (WP_012239695.1, 178 aa), SCE_RS36550 (WP_044966659.1, 270 aa), SCE_RS36995 (WP_012239829.1, 266 aa), SCE_RS38760 (WP_012240174.1, 228 aa), SCE_RS39645 (WP_012240351.1, 207 aa), SCE_RS40110 (WP_012240442.1, 227 aa), SCE_RS40370 (WP_012240495.1, 326 aa), SCE_RS40430 (WP_231864503.1, 240 aa), SCE_RS40450 (WP_012240510.1, 192 aa), SCE_RS42265 (WP_012240860.1, 224 aa), SCE_RS42965 (WP_012240996.1, 314 aa), SCE_RS43470 (WP_231864551.1, 189 aa), SCE_RS43475 (WP_012241096.1, 364 aa), SCE_RS43710 (WP_012241141.1, 194 aa), SCE_RS44270 (WP_231864563.1, 216 aa), SCE_RS44475 (WP_012241290.1, 195 aa), SCE_RS44770 (WP_012241345.1, 250 aa), SCE_RS44930 (WP_044967308.1, 369 aa), SCE_RS45060 (WP_080599204.1, 188 aa), SCE_RS45435 (WP_012241478.1, 187 aa), SCE_RS45445 (WP_012241480.1, 380 aa), SCE_RS45585 (WP_231864596.1, 194 aa), SCE_RS45600 (WP_044967366.1, 196 aa), SCE_RS47305 (WP_269454226.1, 554 aa), SCE_RS47425 (WP_012241882.1, 361 aa), SCE_RS47435 (WP_012241884.1, 196 aa), SCE_RS48245 (WP_049876190.1, 389 aa), SCE_RS48375 (WP_012234514.1, 223 aa), SCE_RS48550 (WP_049876249.1, 428 aa), SCE_RS58410 (WP_012238554.1, 282 aa)
- RpoN, DNA-directed RNA polymerase specialized sigma subunit, sigma54 homolog (COG1508): SCE_RS00170 (WP_012232667.1, 506 aa)
- RpoZ, DNA-directed RNA polymerase, subunit K/omega (COG1758): SCE_RS37180 (WP_044966694.1, 80 aa)
- FliA, DNA-directed RNA polymerase specialized sigma subunit (COG1191): SCE_RS03295 (WP_012233264.1, 212 aa), SCE_RS08470 (WP_012234279.1, 222 aa), SCE_RS25740 (WP_012237646.1, 244 aa), SCE_RS31795 (WP_231864348.1, 245 aa)
Not found in this genome: RpoE (COG3343), RpoEps (COG5503), RpoF (COG1460), RPB5 (COG2012), RPB7 (COG1095), RPB9 (COG1594), RPB11 (COG1761), RPC10 (COG1996)
